# Lysine degradation - Novosphingobium aeonii I1
KEGG pathway naeo00310
Organism: Novosphingobium aeonii I1 (Prokaryotes > Bacteria > Alphaproteobacteria > Sphingomonadales)
Projected from a reference pathway through KEGG orthologs, so not all of it need apply to this organism.
Only part of this genome's gene assignments is listed here.
Class: Metabolism > Amino acid metabolism

Reactions
Enzyme N6-(dihydrolipoyl)lysine => Enzyme N6-(lipoyl)lysine. Enzyme N6-(dihydrolipoyl)lysine + NAD+ <=> Enzyme N6-(lipoyl)lysine + NADH + H+ (R07618, EC 1.8.1.4). Catalysed by dihydrolipoyl dehydrogenase: lpdA (ACLIMP_11135), lpdA (ACLIMP_14590).
